# Bathycoccus prasinos RCC1613

Carbohydrate-active enzymes of this genome, by CAZy family (locus or protein name [GenBank protein]).
Taxonomy ID: 41875
Lineage: cellular organisms; Eukaryota; Viridiplantae; Chlorophyta; Mamiellophyceae; Mamiellales; Bathycoccaceae; Bathycoccus
Glycoside Hydrolases (GH) in 42 proteins; GlycosylTransferases (GT) in 156 proteins; Carbohydrate Esterases (CE) in 1 proteins; Auxiliary Activitys (AA) in 2 proteins; Carbohydrate-Binding Modules (CBM) in 20 proteins

GH2
  BATHY1_LOCUS1536 [CAL6306194.1]
GH5
  BATHY1_LOCUS2495 [CAL6330802.1]
  BATHY1_LOCUS6606 [CAL6430658.1]
  BATHY1_LOCUS1565 [CAL6307167.1]
GH13
  BATHY1_LOCUS6365 (fragment) [CAL6424801.1]
  BATHY1_LOCUS3682 [CAL6359669.1]
GH14
  BATHY1_LOCUS6993 [CAL6440296.1]
  BATHY1_LOCUS3348 [CAL6351717.1]
  BATHY1_LOCUS7173 [CAL6444165.1]
GH18
  BATHY1_LOCUS2122 [CAL6321765.1]
GH28
  BATHY1_LOCUS3036 [CAL6343869.1]
GH31
  BATHY1_LOCUS3203 [CAL6348028.1]
  BATHY1_LOCUS5848 [CAL6412403.1]
  BATHY1_LOCUS3318 [CAL6350754.1]
GH33
  BATHY1_LOCUS2250 [CAL6324847.1]
  BATHY1_LOCUS4946 [CAL6390636.1]
  BATHY1_LOCUS6815 [CAL6435502.1]
GH36
  BATHY1_LOCUS5156 (fragment) [CAL6395762.1]
GH37
  BATHY1_LOCUS4417 [CAL6377711.1]
GH47
  BATHY1_LOCUS4198 (fragment) [CAL6372417.1]
  BATHY1_LOCUS2606 [CAL6333604.1]
GHnc
  BATHY1_LOCUS5595 [CAL6406405.1]
  BATHY1_LOCUS4483 [CAL6379400.1]
  BATHY1_LOCUS6479 [CAL6427596.1]
  BATHY1_LOCUS282 [CAL6275538.1]
  BATHY1_LOCUS2027 [CAL6319462.1]
  BATHY1_LOCUS2922 [CAL6341123.1]
  BATHY1_LOCUS3042 [CAL6344014.1]
  BATHY1_LOCUS6734 [CAL6433625.1]
  BATHY1_LOCUS1744 [CAL6312740.1]
  BATHY1_LOCUS5484 [CAL6403703.1]
  BATHY1_LOCUS4588 [CAL6381932.1]
  BATHY1_LOCUS2025 [CAL6319427.1]
  BATHY1_LOCUS1427 [CAL6303375.1]
  BATHY1_LOCUS2042 [CAL6319812.1]
  BATHY1_LOCUS5641 [CAL6407539.1]
GT1
  BATHY1_LOCUS6378 [CAL6425068.1]
  BATHY1_LOCUS3539 (fragment) [CAL6356232.1]
GT2
  BATHY1_LOCUS5693 [CAL6408725.1]
  BATHY1_LOCUS744 [CAL6287535.1]
  BATHY1_LOCUS5516 [CAL6404468.1]
  BATHY1_LOCUS3184 [CAL6347554.1]
  BATHY1_LOCUS3221 [CAL6348422.1]
  BATHY1_LOCUS411 [CAL6279879.1]
  BATHY1_LOCUS3895 [CAL6364764.1]
  BATHY1_LOCUS2934 [CAL6341423.1]
GT4
  BATHY1_LOCUS1558 (fragment) [CAL6306848.1]
  BATHY1_LOCUS4772 [CAL6386274.1]
  BATHY1_LOCUS3525 [CAL6355898.1]
  BATHY1_LOCUS1558 [CAL6306873.1]
  BATHY1_LOCUS3734 (fragment) [CAL6360890.1]
  BATHY1_LOCUS377 [CAL6277807.1]
  BATHY1_LOCUS6011 [CAL6416472.1]
  BATHY1_LOCUS5738 [CAL6409782.1]
  BATHY1_LOCUS1300 [CAL6300251.1]
  BATHY1_LOCUS1558 (fragment) [CAL6306830.1]
GT4+GT2
  BATHY1_LOCUS98 [CAL6271090.1]
GT4+GT41
  BATHY1_LOCUS2829 [CAL6338887.1]
GT5
  BATHY1_LOCUS2172 [CAL6322887.1]
  BATHY1_LOCUS5226 [CAL6397454.1]
  BATHY1_LOCUS7019 [CAL6440881.1]
  BATHY1_LOCUS2307 [CAL6326262.1]
GT8
  BATHY1_LOCUS4807 [CAL6387095.1]
GT20
  BATHY1_LOCUS2885 [CAL6340240.1]
  BATHY1_LOCUS6126 [CAL6419269.1]
GT22
  BATHY1_LOCUS4075 [CAL6369445.1]
  BATHY1_LOCUS5008 [CAL6392150.1]
  BATHY1_LOCUS1145 [CAL6297269.1]
GT23
  BATHY1_LOCUS1521 [CAL6305682.1]
  BATHY1_LOCUS2630 [CAL6334205.1]
  BATHY1_LOCUS2613 (fragment) [CAL6333770.1]
GT24
  BATHY1_LOCUS2792 [CAL6337999.1]
GT28
  BATHY1_LOCUS1547 [CAL6306485.1]
GT29
  BATHY1_LOCUS2621 [CAL6333981.1]
  BATHY1_LOCUS4402 [CAL6377229.1]
  BATHY1_LOCUS2052 [CAL6320083.1]
  BATHY1_LOCUS3370 [CAL6352253.1]
GT32
  BATHY1_LOCUS402 [CAL6279791.1]
  BATHY1_LOCUS331 [CAL6276765.1]
GT33
  BATHY1_LOCUS2113 [CAL6321548.1]
GT34
  BATHY1_LOCUS3430 [CAL6353649.1]
GT35
  BATHY1_LOCUS1363 [CAL6301787.1]
  BATHY1_LOCUS2568 [CAL6332585.1]
GT47
  BATHY1_LOCUS1232 [CAL6298922.1]
  BATHY1_LOCUS3244 (fragment) [CAL6348984.1]
  BATHY1_LOCUS2752 (fragment) [CAL6337110.1]
  BATHY1_LOCUS4600 [CAL6382230.1]
  BATHY1_LOCUS3439 (fragment) [CAL6353871.1]
GT48+GT48
  BATHY1_LOCUS3747 (fragment) [CAL6361176.1]
GT49
  BATHY1_LOCUS366 [CAL6277528.1]
GT50
  BATHY1_LOCUS6515 [CAL6428497.1]
GT58
  BATHY1_LOCUS5455 (fragment) [CAL6403072.1]
GT64
  BATHY1_LOCUS2339 (fragment) [CAL6327005.1]
GT66
  BATHY1_LOCUS4274 [CAL6374184.1]
GT71
  BATHY1_LOCUS2939 [CAL6341531.1]
GT76
  BATHY1_LOCUS6867 [CAL6436624.1]
GT77
  BATHY1_LOCUS4388 [CAL6376908.1]
  BATHY1_LOCUS5840 [CAL6412209.1]
  BATHY1_LOCUS6001 [CAL6416228.1]
  BATHY1_LOCUS1742 [CAL6312700.1]
  BATHY1_LOCUS34 (fragment) [CAL6269440.1]
GT95
  BATHY1_LOCUS3817 [CAL6362889.1]
  BATHY1_LOCUS6258 [CAL6422319.1]
  BATHY1_LOCUS6216 [CAL6421337.1]
  BATHY1_LOCUS1434 (fragment) [CAL6303534.1]
  BATHY1_LOCUS5541 [CAL6405087.1]
GTnc
  BATHY1_LOCUS845 [CAL6289858.1]
  BATHY1_LOCUS416 [CAL6279935.1]
  BATHY1_LOCUS2646 [CAL6334585.1]
  BATHY1_LOCUS2426 [CAL6329066.1]
  BATHY1_LOCUS2680 (fragment) [CAL6335497.1]
  BATHY1_LOCUS6600 [CAL6430557.1]
  BATHY1_LOCUS876 [CAL6290653.1]
  BATHY1_LOCUS3165 [CAL6347097.1]
  BATHY1_LOCUS2357 (fragment) [CAL6327432.1]
  BATHY1_LOCUS651 [CAL6285354.1]
  BATHY1_LOCUS7120 [CAL6443102.1]
  BATHY1_LOCUS2726 [CAL6336533.1]
  BATHY1_LOCUS3408 [CAL6353184.1]
  BATHY1_LOCUS35 [CAL6269464.1]
  BATHY1_LOCUS2364 [CAL6327608.1]
  BATHY1_LOCUS1979 [CAL6318398.1]
  BATHY1_LOCUS6709 [CAL6433093.1]
  BATHY1_LOCUS2320 [CAL6326576.1]
  BATHY1_LOCUS5743 (fragment) [CAL6409903.1]
  BATHY1_LOCUS2431 [CAL6329165.1]
  BATHY1_LOCUS618 [CAL6284514.1]
  BATHY1_LOCUS5498 [CAL6404042.1]
  BATHY1_LOCUS2450 [CAL6329726.1]
  BATHY1_LOCUS1066 (fragment) [CAL6295067.1]
  BATHY1_LOCUS4278 [CAL6374280.1]
  BATHY1_LOCUS2375 [CAL6327863.1]
  BATHY1_LOCUS6594 [CAL6430410.1]
  BATHY1_LOCUS2659 (fragment) [CAL6334889.1]
  BATHY1_LOCUS5768 [CAL6410496.1]
  BATHY1_LOCUS7063 [CAL6441870.1]
  BATHY1_LOCUS2268 [CAL6325311.1]
  BATHY1_LOCUS588 [CAL6283805.1]
  BATHY1_LOCUS254 (fragment) [CAL6274912.1]
  BATHY1_LOCUS3911 [CAL6365130.1]
  BATHY1_LOCUS2355 [CAL6327399.1]
  BATHY1_LOCUS2821 [CAL6338689.1]
  BATHY1_LOCUS6837 [CAL6435930.1]
  BATHY1_LOCUS7117 [CAL6443047.1]
  BATHY1_LOCUS4125 [CAL6370592.1]
  BATHY1_LOCUS6933 [CAL6439083.1]
  BATHY1_LOCUS1919 [CAL6316822.1]
  BATHY1_LOCUS270 (fragment) [CAL6275291.1]
  BATHY1_LOCUS3620 [CAL6358208.1]
  BATHY1_LOCUS3598 [CAL6357660.1]
  BATHY1_LOCUS4441 [CAL6378252.1]
  BATHY1_LOCUS2391 [CAL6328253.1]
  BATHY1_LOCUS823 [CAL6289422.1]
  BATHY1_LOCUS4779 [CAL6386418.1]
  BATHY1_LOCUS1049 [CAL6294637.1]
  BATHY1_LOCUS3655 [CAL6359025.1]
  BATHY1_LOCUS3156 [CAL6346837.1]
  BATHY1_LOCUS266 [CAL6275188.1]
  BATHY1_LOCUS5643 [CAL6407587.1]
  BATHY1_LOCUS6903 [CAL6438419.1]
  BATHY1_LOCUS4297 (fragment) [CAL6374759.1]
  BATHY1_LOCUS771 [CAL6288354.1]
  BATHY1_LOCUS206 [CAL6273663.1]
  BATHY1_LOCUS4273 [CAL6374160.1]
  BATHY1_LOCUS2246 [CAL6324753.1]
  BATHY1_LOCUS5762 [CAL6410352.1]
  BATHY1_LOCUS3199 [CAL6347931.1]
  BATHY1_LOCUS4990 [CAL6391729.1]
  BATHY1_LOCUS2853 [CAL6339460.1]
  BATHY1_LOCUS5633 [CAL6407339.1]
  BATHY1_LOCUS2164 (fragment) [CAL6322701.1]
  BATHY1_LOCUS69 [CAL6270313.1]
  BATHY1_LOCUS316 [CAL6276415.1]
  BATHY1_LOCUS3830 [CAL6363159.1]
  BATHY1_LOCUS3950 [CAL6366408.1]
  BATHY1_LOCUS7225 [CAL6445194.1]
  BATHY1_LOCUS5388 [CAL6401219.1]
  BATHY1_LOCUS3611 [CAL6357963.1]
  BATHY1_LOCUS5507 [CAL6404269.1]
  BATHY1_LOCUS2863 [CAL6339684.1]
  BATHY1_LOCUS2073 [CAL6320599.1]
  BATHY1_LOCUS1616 (fragment) [CAL6308679.1]
  BATHY1_LOCUS351 [CAL6277199.1]
  BATHY1_LOCUS2607 (fragment) [CAL6333627.1]
  BATHY1_LOCUS2649 [CAL6334659.1]
GTnc+GT2
  BATHY1_LOCUS942 [CAL6292133.1]
CEnc
  BATHY1_LOCUS985 [CAL6293105.1]
AA2
  BATHY1_LOCUS6946 (fragment) [CAL6439309.1]
AAnc
  BATHY1_LOCUS4500 [CAL6379823.1]
CBM1+CBM1+CBM1
  BATHY1_LOCUS2966 [CAL6342190.1]
CBM20
  BATHY1_LOCUS410 [CAL6279869.1]
  BATHY1_LOCUS4997 [CAL6391900.1]
  BATHY1_LOCUS5115 [CAL6394762.1]
CBM20+GH77
  BATHY1_LOCUS1197 (fragment) [CAL6298208.1]
CBM41+CBM48+GH13
  BATHY1_LOCUS6543 [CAL6429185.1]
CBM45
  BATHY1_LOCUS4556 [CAL6381146.1]
CBM45+CBM45
  BATHY1_LOCUS2406 [CAL6328581.1]
CBM48
  BATHY1_LOCUS571 [CAL6283430.1]
  BATHY1_LOCUS6036 [CAL6417030.1]
CBM48+GH13
  BATHY1_LOCUS6716 [CAL6433251.1]
  BATHY1_LOCUS5617 [CAL6406944.1]
  BATHY1_LOCUS2015 [CAL6319215.1]
  BATHY1_LOCUS877 [CAL6290681.1]
CBM50
  BATHY1_LOCUS6509 [CAL6428343.1]
CBM53+CBM53+CBM53+GT5
  BATHY1_LOCUS2309 [CAL6326312.1]
CBM53+CBM53+GT5
  BATHY1_LOCUS5242 [CAL6397833.1]
  BATHY1_LOCUS2076 [CAL6320677.1]
CBMnc
  BATHY1_LOCUS6458 [CAL6427108.1]